MapMan bin: Lipid metabolism > fatty acid metabolism > fatty acid degradation > core beta-oxidation > multifunctional enzyme (MFP)
Species: Oryza sativa Japonica Group
Database: MapMan bin assignment (MapMan store resource 541)
Identifier: 5.1.9.2.2
Parent bin: Lipid metabolism > fatty acid metabolism > fatty acid degradation > core beta-oxidation

Genes assigned to this bin (4):
LOC4326503, LOC4328997, LOC4337848, LOC4338541
